# Other glycan degradation - Coraliomargarita algicola
KEGG pathway calg00511
Organism: Coraliomargarita algicola (Prokaryotes > Bacteria > Verrucomicrobiota > Coraliomargarita)
Genes are placed on KEGG's reference pathway by orthology. The organism may not use every step.
Only part of this genome's gene assignments is listed here.
Class: Metabolism > Glycan biosynthesis and metabolism

Genes
SH580_21435: glycoside hydrolase family 2 TIM barrel-domain containing protein [K01190; EC 3.2.1.23]
SH580_21920: glycoside hydrolase family 2 TIM barrel-domain containing protein [K01190; EC 3.2.1.23]
SH580_20640: glycoside hydrolase family 2 protein [K01192; EC 3.2.1.25]
SH580_01695: alpha-L-fucosidase [K01206; EC 3.2.1.51]
SH580_04320: alpha-L-fucosidase [K01206; EC 3.2.1.51]
SH580_04855: alpha-L-fucosidase [K01206; EC 3.2.1.51]
SH580_05110: alpha-L-fucosidase [K01206; EC 3.2.1.51]
SH580_19535: alpha-L-fucosidase [K01206; EC 3.2.1.51]
SH580_19560: alpha-L-fucosidase [K01206; EC 3.2.1.51]
SH580_00900: glycoside hydrolase family 95 protein [K15923; EC 3.2.1.51]
SH580_04900: glycoside hydrolase family 95 protein [K15923; EC 3.2.1.51]
